Pathway: Carbon fixation in photosynthetic organisms - Candidatus Syntrophocurvum alkaliphilum
KEGG pathway salq00710
Organism: Candidatus Syntrophocurvum alkaliphilum (Prokaryotes > Bacteria > Clostridia > Syntrophocurvum)
Derived from the reference map by orthology, which does not show that the pathway is active here.
Class: Metabolism > Energy metabolism

Reductive pentose phosphate cycle (Calvin cycle) (module M00165, partly present):
(1) CO2 + D-Ribulose 1,5-bisphosphate => 3-Phospho-D-glycerate. Reaction R00024. No gene is listed for this step.
(2) 3-Phospho-D-glycerate => 3-Phospho-D-glyceroyl phosphate. ATP + 3-Phospho-D-glycerate <=> ADP + 3-Phospho-D-glyceroyl phosphate (R01512, EC 2.7.2.3). Catalysed by phosphoglycerate kinase: SYNTR_1762.
(3) 3-Phospho-D-glyceroyl phosphate => D-Glyceraldehyde 3-phosphate. D-Glyceraldehyde 3-phosphate + Orthophosphate + NAD+ <=> 3-Phospho-D-glyceroyl phosphate + NADH + H+ (R01061, EC 1.2.1.12). Catalysed by glyceraldehyde 3-phosphate dehydrogenase (phosphorylating): SYNTR_1763.
(4) D-Glyceraldehyde 3-phosphate <=> Glycerone phosphate (R01015, EC 5.3.1.1). Catalysed by triosephosphate isomerase (TIM): SYNTR_1761.
(5) D-Glyceraldehyde 3-phosphate + Glycerone phosphate => D-Fructose 1,6-bisphosphate. D-Fructose 1,6-bisphosphate <=> Glycerone phosphate + D-Glyceraldehyde 3-phosphate (R01068, EC 4.1.2.13). Catalysed by fructose-bisphosphate aldolase, class II: SYNTR_2110.
(6) D-Fructose 1,6-bisphosphate => D-Fructose 6-phosphate. D-Fructose 1,6-bisphosphate + H2O <=> D-Fructose 6-phosphate + Orthophosphate (R00762, EC 3.1.3.11). Catalysed by fructose-1,6-bisphosphatase II: SYNTR_2112.
(7) D-Fructose 6-phosphate + D-Glyceraldehyde 3-phosphate <=> D-Erythrose 4-phosphate + D-Xylulose 5-phosphate (R01067, EC 2.2.1.1). Catalysed by transketolase: SYNTR_1790, SYNTR_1791.
(8) D-Erythrose 4-phosphate + Glycerone phosphate => Sedoheptulose 1,7-bisphosphate. Sedoheptulose 1,7-bisphosphate <=> Glycerone phosphate + D-Erythrose 4-phosphate (R01829, EC 4.1.2.13). Catalysed by fructose-bisphosphate aldolase, class II: SYNTR_2110.
(9) From the product of step 7: D-Erythrose 4-phosphate + D-Fructose 6-phosphate => Sedoheptulose 7-phosphate + D-Glyceraldehyde 3-phosphate. Sedoheptulose 7-phosphate + D-Glyceraldehyde 3-phosphate <=> D-Erythrose 4-phosphate + D-Fructose 6-phosphate (R08575, EC 2.2.1.2). Catalysed by transaldolase: SYNTR_2111.
(10) From the product of step 8: Sedoheptulose 1,7-bisphosphate => Sedoheptulose 7-phosphate. Reaction R01845. No gene is listed for this step.
(11) Sedoheptulose 7-phosphate + D-Glyceraldehyde 3-phosphate <=> D-Ribose 5-phosphate + D-Xylulose 5-phosphate (R01641, EC 2.2.1.1). Catalysed by transketolase: SYNTR_1790, SYNTR_1791.
(12) D-Ribose 5-phosphate => D-Ribulose 5-phosphate. Reaction R01056. No gene is listed for this step.
(13) From the product of step 11: D-Xylulose 5-phosphate => D-Ribulose 5-phosphate. D-Ribulose 5-phosphate <=> D-Xylulose 5-phosphate (R01529, EC 5.1.3.1). Catalysed by ribulose-phosphate 3-epimerase: SYNTR_1016.
(14) D-Ribulose 5-phosphate => D-Ribulose 1,5-bisphosphate. Reaction R01523. No gene is listed for this step.

Further reactions:
- Pyruvate => Phosphoenolpyruvate. ATP + Pyruvate + Orthophosphate <=> AMP + Phosphoenolpyruvate + Diphosphate (R00206, EC 2.7.9.1). Catalysed by pyruvate, orthophosphate dikinase: SYNTR_1380.
